L-rhamnose degradation in Dickeya aquatica

Class: Carbohydrate degradation. Proteins placed by automatic annotation (unreviewed entries).

Sub-pathway: glycerone phosphate from L-rhamnose
Step 1 of 3: L-rhamnose isomerase (EC 5.3.1.14). Genes: rhaA (DAQ1742_00541, A0A375A6H9)
  L-rhamnopyranose = L-rhamnulose [RHEA:23160]
Step 2 of 3: rhamnulokinase (EC 2.7.1.5). Genes: rhaB (DAQ1742_00542, A0A375A6T6)
  L-rhamnulose + ATP = L-rhamnulose 1-phosphate + ADP + H(+) [RHEA:20117]
Step 3 of 3: rhamnulose-1-phosphate aldolase (EC 4.1.2.19). Genes: rhaD (DAQ1742_00540, A0A375A6F1)
  L-rhamnulose 1-phosphate = (S)-lactaldehyde + dihydroxyacetone phosphate [RHEA:19689]
